Target: Rpusd1
Organism: Rattus norvegicus (translated from human by orthology)
Evidence: text mining, prediction, high-throughput screens or automatic expansion of pathway diagrams; not curated as such by hand
Identifier: A6HD41

Text-mined or predicted regulation:
Transcription factors without a cited paper, each regulates transcription of Rpusd1: A0A8I5ZMQ8 [PAZAR, DoRothEA confidence D]; Egr1 [JASPAR, PAZAR, DoRothEA confidence C]